L-proline biosynthesis in Reichenbachiella agariperforans

Class: Amino-acid biosynthesis. Proteins placed by automatic annotation (unreviewed entries).

Sub-pathway: L-proline from L-glutamate 5-semialdehyde
Step 1 of 1: pyrroline-5-carboxylate reductase (EC 1.5.1.2). Genes: proC (SAMN04488028_10584, A0A1M6SN95)
  L-proline + NADP(+) = (S)-1-pyrroline-5-carboxylate + NADPH + 2 H(+) [RHEA:14109]
  L-proline + NAD(+) = (S)-1-pyrroline-5-carboxylate + NADH + 2 H(+) [RHEA:14105]

Not placed at a step:
Other members. Genes: SAMN04488028_104128 (A0A1M6RDE8)
